AGORA2 Cutibacterium acnes ERR2221379: Cholesterol metabolism
Organism: Cutibacterium acnes ERR2221379
3 reactions and 2 genes.

1. Dimethylallyltranstransferase, EC 2.5.1.1
   Dimethylallyl diphosphate + Isopentenyl diphosphate => Geranyl diphosphate + Diphosphate  (cytosol)
   Genes: ERR2221379.contigs.RAST.CDS.2386 and unknown genes
   Rhea 22411; KEGG R01658; MetaNetX MNXR97512

2. Geranyltranstransferase, EC 2.5.1.10
   Geranyl diphosphate + Isopentenyl diphosphate => Farnesyl diphosphate + Diphosphate  (cytosol)
   Genes: ERR2221379.contigs.RAST.CDS.65 or (unknown gene and ERR2221379.contigs.RAST.CDS.2386 and unknown genes
   Rhea 19364; KEGG R02003; MetaNetX MNXR99634

3. Farnesyltranstransferase, EC 2.5.1.29
   Farnesyl diphosphate + Isopentenyl diphosphate => 2-trans,6-trans,10-trans-geranylgeranyl diphosphate(3-) + Diphosphate  (cytosol)
   Genes: ERR2221379.contigs.RAST.CDS.65 or ERR2221379.contigs.RAST.CDS.2386
   MetaNetX MNXR55435

Genes: ERR2221379.contigs.RAST.CDS.2386, ERR2221379.contigs.RAST.CDS.65